Brassinosteroid signaling

Organism: Medicago truncatula
Source: Plant Reactome R-MTR-5632095; GO: brassinosteroid mediated signaling pathway (GO:0009742)

Inferred computationally, by protein orthology, from the curated rice pathway; names of forms and residue numbers follow that pathway's proteins.

Parent pathway: Hormone signaling, transport, and metabolism; Regulation of seed size

Steps, following the curated links (steps without a link are placed after those that make their inputs):

1. OsBSU is phosphorylated
Reaction: OsBSU → Homologues of Phospho OsBSU
Compartment: cytosol
Catalyst: phosphorylated OsBSK [plasma membrane], protein serine/threonine kinase activity (EC 2.7.11.-)
Where:
  OsBSU = any of Homologues of OsBSU (LOC_Os05g05240), Homologues of OsBSU (LOC_Os12g42310)
  Homologues of OsBSU (LOC_Os05g05240) = any of gene5182, gene5181
  Homologues of OsBSU (LOC_Os12g42310) = any of LOC11443421, LOC11422109
  Homologues of Phospho OsBSU = any of phospho-gene22714 (LOC11443421), phospho-gene11738 (LOC11422109)
  phospho-gene22714 (LOC11443421): with O-phospho-L-serine
  phospho-gene11738 (LOC11422109): with O-phospho-L-serine
  phosphorylated OsBSK = any of phospho-gene25782 (LOC11405319), phospho-gene33820 (LOC11434402)
  phospho-gene25782 (LOC11405319): with O-phospho-L-serine
  phospho-gene33820 (LOC11434402): with O-phospho-L-serine

2. phosphorylated BSU transported to nucleus
Reaction: Homologues of Phospho OsBSU [cytosol] → Homologues of Phospho OsBSU [nucleoplasm]

3. Phospho GSK is dephosphorylated
Reaction: phosphorylated Homologues of GSK1 (LOC_Os01g10840) → Homologues of GSK1 (LOC_Os01g10840)
Compartment: nucleoplasm
Catalyst: Homologues of Phospho OsBSU, phosphatase activity (EC 3.1.3)
Where:
  Homologues of GSK1 (LOC_Os01g10840) = any of LOC11406396, LOC25485989

4. Phospho BZR/BES is dephosphorylated
Reaction: phosphoprylated BZR/BES → BZR/BES
Compartment: nucleoplasm
Catalyst: PP2A, phosphoprotein phosphatase activity (EC 3.1.3.55)
Where:
  phosphoprylated BZR/BES = any of phospho-gene878 (LOC25482106), Homologues of Phospho BZR1
  phospho-gene878 (LOC25482106): with O-phospho-L-serine
  Homologues of Phospho BZR1 = any of phospho-gene11021 (LOC11415407), phospho-gene11020 (LOC11410403)
  phospho-gene11021 (LOC11415407): with O-phospho-L-serine
  phospho-gene11020 (LOC11410403): with O-phospho-L-serine
  BZR/BES = any of LOC25482106, Homologues of BZR1 (LOC_Os01g10610)
  Homologues of BZR1 (LOC_Os01g10610) = any of LOC11415407, LOC11410403
  PP2A = any of LOC11424262, Homologues of PP2A-like (LOC_Os02g13110), Homologues of PP2A-like (LOC_Os03g62730), LOC11426801, Homologues of PP2A-like (LOC_Os10g33680), Homologues of PP2A1 (LOC_Os06g36770), Homologues of PP2A2 (LOC_Os03g59060)
  Homologues of PP2A-like (LOC_Os02g13110) = any of LOC25500415, LOC11425778, LOC11419844
  Homologues of PP2A-like (LOC_Os03g62730) = any of LOC25495704, LOC11446412
  Homologues of PP2A-like (LOC_Os10g33680) = any of LOC11434607, LOC11435115, LOC11424481
  Homologues of PP2A1 (LOC_Os06g36770) = any of LOC11416610, LOC11406603
  Homologues of PP2A2 (LOC_Os03g59060) = any of LOC25499560, LOC11426573
Next: step 5

5. Transcription of LIC
Outputs: LOC11445471
Compartment: nucleoplasm
Inhibited by: BZR/BES

6. Transcription of BZR
Outputs: BZR/BES
Compartment: nucleoplasm
Inhibited by: LOC11445471

7. BZR recruits TPR
Reaction: BZR/BES + TPL/TPR → BZR/TPR
Compartment: nucleoplasm
Where:
  TPL/TPR = any of Homologues of TPL/TPR1 (Os01g0254100), Homologues of TPR3 (LOC_Os03g14980)
  Homologues of TPL/TPR1 (Os01g0254100) = any of LOC11415137, LOC11423151, gene8922, LOC25488050, LOC11405937
  Homologues of TPR3 (LOC_Os03g14980) = any of LOC11420997, LOC11418697
  BZR/TPR = complex of BZR/BES, TPL/TPR

8. BZR interacts with PIF4
Reaction: BZR/BES + LOC25490555 → BZR/PIF4
Compartment: nucleoplasm
Where:
  BZR/PIF4 = complex of BZR/BES, LOC25490555

9. BIM1 like interacts with BZR
Reaction: LOC25493922 + BZR/BES → BZR/BIM1
Compartment: nucleoplasm
Where:
  BZR/BIM1 = complex of LOC25493922, BZR/BES

10. 14-3-3 retains Phospho BZR/BES in cytosol
Reaction: Homologues of 14-3-3 (LOC_Os08g37490) + phosphoprylated BZR/BES → 14-3-3/Phosphorylated BZR complex
Compartment: cytosol
Inhibited by: 14-3-3/Phospho BKI1 complex
Where:
  Homologues of 14-3-3 (LOC_Os08g37490) = any of LOC11434284, LOC25480430, LOC11420882
  14-3-3/Phosphorylated BZR complex = complex of Homologues of 14-3-3 (LOC_Os08g37490), phosphoprylated BZR/BES
  14-3-3/Phospho BKI1 complex = complex of Homologues of 14-3-3 (LOC_Os08g37490), Ghost homologue of Phospho BKI1

11. BZR/BES is phosphorylated
Reaction: BZR/BES → phosphoprylated BZR/BES
Compartment: nucleoplasm
Catalyst: Homologues of GSK1 (LOC_Os01g10840), protein serine/threonine kinase activity (EC 2.7.11.-)
Activators (+): 14-3-3/Phosphorylated BZR complex [cytosol]

12. Phosphorylated BZR/BES transportd to the cytosol
Reaction: phosphoprylated BZR/BES [nucleoplasm] → phosphoprylated BZR/BES [cytosol]

13. Transcription of DLT
Outputs: LOC25493657
Compartment: nucleoplasm

Participating genes (39): LOC11405319, LOC11405937, LOC11406396, LOC11406603, LOC11410403, LOC11415137, LOC11415407, LOC11416610, LOC11418697, LOC11419844, LOC11420882, LOC11420997, LOC11422109, LOC11423151, LOC11424262, LOC11424481, LOC11425778, LOC11426573, LOC11426801, LOC11434284, LOC11434402, LOC11434607, LOC11435115, LOC11443421, LOC11445471, LOC11446412, LOC25480430, LOC25482106, LOC25485989, LOC25488050, LOC25490555, LOC25493657, LOC25493922, LOC25495704, LOC25499560, LOC25500415, gene5181, gene5182, gene8922